RNA processing > RNA modification > thiolation > CTU1-URM1 pathway
Medicago truncatula, MapMan bin assignment (PLAZA 5.0)

Identifier: 16.5.5.1
Parent bin: RNA processing > RNA modification > thiolation
Child terms with annotated genes: RNA processing > RNA modification > thiolation > CTU1-URM1 pathway > mercaptopyruvate sulfurtransferase (MST/RDH) (1); RNA processing > RNA modification > thiolation > CTU1-URM1 pathway > sulfur carrier protein (URM1) (1); RNA processing > RNA modification > thiolation > CTU1-URM1 pathway > adenylyltransferase (CNX5) (1); RNA processing > RNA modification > thiolation > CTU1-URM1 pathway > CTU1-CTU2 tRNA thiouridylase complex (2)

RNA processing > RNA modification > thiolation > CTU1-URM1 pathway > mercaptopyruvate sulfurtransferase (MST/RDH) (1):
Medtr2g067080

RNA processing > RNA modification > thiolation > CTU1-URM1 pathway > sulfur carrier protein (URM1) (1):
Medtr8g032860

RNA processing > RNA modification > thiolation > CTU1-URM1 pathway > adenylyltransferase (CNX5) (1):
- Medtr5g093580

RNA processing > RNA modification > thiolation > CTU1-URM1 pathway > CTU1-CTU2 tRNA thiouridylase complex (2):
- Medtr3g118250
- Medtr7g091500
